Glycogen metabolism in Neogale vison

Class: Glycan biosynthesis. Proteins placed by automatic annotation (unreviewed entries).

Other members. Genes: KPBB (U6CV78), A6NMN0 (U6DPA2), KPB2 (U6DW41), PHKA2 (A0A8C7A5E9), PHKB (A0A8C7BKV7), ENSNVIG00000024450.1 (A0A8C7C516)
